# Protein export - Gigantopelta aegis (peltospirid snail)
KEGG pathway gae03060
Organism: Gigantopelta aegis (peltospirid snail) (Eukaryotes > Animals > other Protostomes > Mollusks)
Projected from a reference pathway through KEGG orthologs, so not all of it need apply to this organism.
Class: Genetic Information Processing > Folding, sorting and degradation

[Genes]
* 121376413: ATPase ASNA1 homolog [K01551; EC 7.3.2.7, 7.3.-.-]
* 121392822: LOW QUALITY PROTEIN: ATPase GET3-like [K01551; EC 7.3.2.7, 7.3.-.-]
* 121370862: signal recognition particle 14 kDa protein-like [K03104]
* 121373294: signal recognition particle 19 kDa protein-like [K03105]
* 121370333: signal recognition particle 54 kDa protein [K03106; EC 3.6.5.4]
* 121380001: signal recognition particle subunit SRP68-like [K03107]
* 121382942: signal recognition particle subunit SRP72-like [K03108]
* 121372021: signal recognition particle 9 kDa protein-like [K03109]
* 121388817: mitochondrial inner membrane protein OXA1L-like [K03217]
* 121387090: protein transport protein Sec61 subunit beta-like [K09481]
* 121382653: endoplasmic reticulum chaperone BiP-like [K09490; EC 5.6.1.10]
* 121382914: endoplasmic reticulum chaperone BiP-like [K09490; EC 5.6.1.10]
* 121383187: endoplasmic reticulum chaperone BiP-like [K09490; EC 5.6.1.10]
* 121370496: translocation protein SEC63 homolog [K09540]
* 121380689: mitochondrial inner membrane protease subunit 1-like [K09647; EC 3.4.21.-]
* 121392508: mitochondrial inner membrane protease subunit 1-like [K09647; EC 3.4.21.-]
* 121367777: mitochondrial inner membrane protease subunit 2-like isoform X1 [K09648; EC 3.4.21.-]
* 121369080: protein transport protein Sec61 subunit alpha [K10956]
* 121390195: signal recognition particle receptor subunit beta-like [K12272]
* 121390087: translocation protein SEC62-like [K12275]
* 121390159: signal peptidase complex subunit 1 [K12946; EC 3.4.-.-]
* 121367790: signal peptidase complex subunit 2 [K12947; EC 3.4.-.-]
* 121374162: signal peptidase complex subunit 3 [K12948; EC 3.4.-.-]
* 121373611: signal peptidase complex catalytic subunit SEC11A [K13280; EC 3.4.21.89]
* 121386762: signal recognition particle receptor subunit alpha-like [K13431]
* 121375543: small glutamine-rich tetratricopeptide repeat-containing protein alpha-like [K16365]
* 121370581: guided entry of tail-anchored proteins factor 1-like [K22384]
* 121378562: Golgi to ER traffic protein 4 homolog [K23387]
* 121390492: ubiquitin-like protein 4A [K23388]
* 121384413: large proline-rich protein BAG6-like [K23390]
* 121388178: SRP-independent targeting protein 2 [K27164]
